Pyridoxal 5'-phosphate salvage in Polioptila caerulea

Class: Cofactor metabolism. Proteins placed by automatic annotation (unreviewed entries).

Sub-pathway: pyridoxal 5'-phosphate from pyridoxal
Step 1 of 1: pyridoxal kinase (EC 2.7.1.35). Genes: Pdxk (POLCAE_R07337, A0A7K5EU12)
  pyridoxal + ATP = pyridoxal 5'-phosphate + ADP + H(+) [RHEA:10224]
  pyridoxine + ATP = pyridoxine 5'-phosphate + ADP + H(+) [RHEA:25108]
  pyridoxamine + ATP = pyridoxamine 5'-phosphate + ADP + H(+) [RHEA:25104]
